Organism: Pseudidiomarina homiensis. Proteins placed by automatic annotation (unreviewed entries).

Sub-pathway: FAD from FMN
Step 1 of 1: FAD synthase (EC 2.7.7.2); riboflavin kinase (EC 2.7.1.26). Genes: CWI70_05425 (A0A432Y5I4)
  FMN + ATP + H(+) = FAD + diphosphate [RHEA:17237]
  riboflavin + ATP = FMN + ADP + H(+) [RHEA:14357]

Pathway: FAD biosynthesis (cofactor biosynthesis) in Pseudidiomarina homiensis.
